Protein modification > phosphorylation > TKL protein kinase superfamily > protein kinase (LRR-VII)
Fragaria vesca, MapMan bin assignment (PLAZA 5.0)

Identifier: 18.4.1.7
Parent bin: Protein modification > phosphorylation > TKL protein kinase superfamily

Genes assigned to this bin (7):
FvH4_5g31360, FvH4_7g25950, FvH4_3g07560, FvH4_2g39080, FvH4_1g01000, FvH4_5g00970, FvH4_6g09840
